Predicted complex RBAK-ZNF316-ZNF324-ZNF92
Organism: Homo sapiens
Complex Portal accession: CPX-16762

Components:
1. ZNF316 (Zinc finger protein 316, UniProt A6NFI3)
2. ZNF324 (Zinc finger protein 324A, UniProt O75467)
3. ZNF92 (Zinc finger protein 92, UniProt Q03936)
4. RBAK (RB-associated KRAB zinc finger protein, UniProt Q9NYW8)

hu.MAP: huMAP3_01137.1
Evidence: machine learning method evidence used in automatic assertion (ECO:0008004)